Pathway: Glycerolipid metabolism - Acinetobacter defluvii
KEGG pathway adv00561
Organism: Acinetobacter defluvii (Prokaryotes > Bacteria > other Gammaproteobacteria > Acinetobacter)
Derived from the reference map by orthology, which does not show that the pathway is active here.
Class: Metabolism > Lipid metabolism

[Acylglycerol degradation (module M00098, partly present)]
1) Triacylglycerol => 1,2-Diacyl-sn-glycerol. Triacylglycerol + H2O <=> 1,2-Diacyl-sn-glycerol + Fatty acid (R02250, EC 3.1.1.3). Catalysed by triacylglycerol lipase: DJ533_17240.
2) 1,2-Diacyl-sn-glycerol => 1-Acylglycerol. 1,2-Diacyl-sn-glycerol + H2O <=> 1-Acylglycerol + Fatty acid (R02687, EC 3.1.1.3). Catalysed by triacylglycerol lipase: DJ533_17240.
3) 1-Acylglycerol => Glycerol. Reaction R01351. No gene is listed for this step.

[Further reactions]
sn-Glycerol 3-phosphate => 1-Acyl-sn-glycerol 3-phosphate. sn-Glycerol 3-phosphate + Acyl-CoA <=> 1-Acyl-sn-glycerol 3-phosphate + CoA (R00851, EC 2.3.1.15). Catalysed by glycerol-3-phosphate O-acyltransferase: plsB (DJ533_04865), plsB (DJ533_09015).
1,2-Diacyl-sn-glycerol => Triacylglycerol. Triacylglycerol + CoA <=> 1,2-Diacyl-sn-glycerol + Acyl-CoA (R02251, EC 2.3.1.20). Catalysed by wax synthase / diacylglycerol O-acyltransferase: DJ533_13200.
Glycerol => sn-Glycerol 3-phosphate. ATP + Glycerol <=> ADP + sn-Glycerol 3-phosphate (R00847, EC 2.7.1.30). Catalysed by glycerol kinase: glpK (DJ533_06540).
1,2-Diacyl-sn-glycerol => Phosphatidate. ATP + 1,2-Diacyl-sn-glycerol <=> ADP + Phosphatidate (R02240, EC 2.7.1.107). Catalysed by diacylglycerol kinase (ATP): DJ533_07180.
D-Glyceraldehyde <=> D-Glycerate. D-Glyceraldehyde + NAD+ + H2O <=> D-Glycerate + NADH + H+ (R01752, EC 1.2.1.3). Catalysed by aldehyde dehydrogenase (NAD+): DJ533_01705, DJ533_16225.
D-Glycerate => 2-Phospho-D-glycerate. D-Glycerate + ATP <=> 2-Phospho-D-glycerate + ADP (R08572, EC 2.7.1.165). Catalysed by glycerate 2-kinase: DJ533_16635.
